One subsystem of EMBL GEMs Algoriphagus terrigena DSM 22685, a genome-scale metabolic model of Algoriphagus terrigena DSM 22685: 99 reactions and 57 genes.
The model file names no subsystems; reactions are grouped by the subsystem or pathway that their identifiers have in BiGG, VMH, KEGG or MetaCyc, so a group may be only a fragment of its pathway.

1. Adenylate kinase, EC 2.7.4.3
   AMP + ATP ⇌ 2 ADP  (cytosol)
   Genes: WP_026966393.1

2. Adentylate kinase (GTP), EC 2.7.4.4
   AMP + GTP ⇌ ADP + GDP  (cytosol)
   Genes: WP_026966286.1 or WP_026966393.1

3. Adenylate cyclase, EC 4.6.1.1
   ATP → CAMP + Diphosphate  (cytosol)
   Genes: WP_026968011.1 or WP_026968396.1 or WP_084454430.1

4. 3',5'-cyclic-nucleotide phosphodiesterase, EC 3.1.4.53
   CAMP + H2O → AMP + H+  (cytosol)
   Genes: WP_026968436.1

5. Ap4A synthetase, EC 2.7.7
   2 ATP + H+ → P1,P4-Bis(5'-adenosyl) tetraphosphate + Diphosphate  (cytosol)
   Genes: WP_026968508.1

6. Ap4A hydrolase, EC 3.6.1.41
   P1,P4-Bis(5'-adenosyl) tetraphosphate + H2O → 2 ADP + 2 H+  (cytosol)

7. ATP amine hydrolysis (spontaneous), EC 3.5.4.18
   ATP + H+ + H2O → ITP + Ammonium  (cytosol)
   Genes: none (spontaneous)

8. Adentylate kinase (ITP)
   AMP + ITP ⇌ ADP + IDP  (cytosol)
   Genes: WP_026966393.1

9. Nucleoside-triphosphatase (ITP), EC 3.6.1.5
   H2O + ITP → H+ + IDP + Phosphate  (cytosol)
   Genes: WP_026966416.1 or WP_026969560.1

10. Nucleoside triphosphate pyrophosphorylase (itp), EC 3.6.1.8
   H2O + ITP → H+ + IMP + Diphosphate  (cytosol)
   Genes: WP_026966751.1 or WP_026966786.1

11. 5'-nucleotidase (IMP), EC 3.1.3.5
   H2O + IMP → Inosine + Phosphate  (cytosol)
   Genes: WP_026969159.1

12. Purine-nucleoside phosphorylase (Inosine), EC 2.4.2.15
   Inosine + Phosphate ⇌ Hypoxanthine + Alpha-D-Ribose 1-phosphate  (cytosol)
   Genes: WP_026967953.1

13. Hypoxanthine dehydrogenase, EC 1.17.1.4
   H2O + Hypoxanthine + NAD+ → H+ + NADH + Xanthine  (cytosol)
   Genes: WP_026966518.1 or WP_026967148.1

14. Purine-nucleoside phosphorylase (Xanthosine), EC 2.4.2.1
   Phosphate + Xanthosine ⇌ Alpha-D-Ribose 1-phosphate + Xanthine  (cytosol)
   Genes: WP_026967953.1

15. Purine-nucleoside phosphorylase (Adenosine), EC 2.4.2.1
   Adenosine + Phosphate ⇌ Adenine + Alpha-D-Ribose 1-phosphate  (cytosol)
   Genes: WP_026967953.1

16. Adenine deaminase, EC 3.5.4.2
   Adenine + H+ + H2O → Hypoxanthine + Ammonium  (cytosol)
   Genes: WP_026966383.1 or WP_035455040.1 or WP_051315362.1

17. Hypoxanthine phosphoribosyltransferase (Hypoxanthine), EC 2.4.2.8
   Hypoxanthine + 5-Phospho-alpha-D-ribose 1-diphosphate → IMP + Diphosphate  (cytosol)
   Genes: WP_026966394.1

18. Purine-nucleoside phosphorylase (Deoxyinosine), EC 2.4.2.4
   Deoxyinosine + Phosphate ⇌ 2-Deoxy-D-ribose 1-phosphate + Hypoxanthine  (cytosol)
   Genes: WP_026967953.1

19. Deoxyuridine phosphorylase, EC 2.4.2.4
   Deoxyuridine + Phosphate ⇌ 2-Deoxy-D-ribose 1-phosphate + Uracil  (cytosol)
   Genes: WP_026967953.1

20. Purine-nucleoside phosphorylase (Deoxyadenosine), EC 2.4.2.1
   Deoxyadenosine + Phosphate ⇌ 2-Deoxy-D-ribose 1-phosphate + Adenine  (cytosol)
   Genes: WP_026967953.1

21. Purine-nucleoside phosphorylase (Deoxyguanosine), EC 2.4.2.4
   Deoxyguanosine + Phosphate ⇌ 2-Deoxy-D-ribose 1-phosphate + Guanine  (cytosol)
   Genes: WP_026967953.1

22. Guanine deaminase, EC 3.5.4.3
   Guanine + H+ + H2O → Ammonium + Xanthine  (cytosol)
   Genes: WP_026969010.1 or WP_035456099.1

23. Xanthine dehydrogenase, EC 1.17.1.4
   H2O + NAD+ + Xanthine → H+ + NADH + Urate  (cytosol)
   Genes: WP_026966518.1 or WP_026967148.1

24. Guanine phosphoribosyltransferase, EC 2.4.2.8
   Guanine + 5-Phospho-alpha-D-ribose 1-diphosphate → GMP + Diphosphate  (cytosol)
   Genes: WP_026966394.1

25. Guanylate kinase (GMP:ATP), EC 2.7.4.8
   ATP + GMP ⇌ ADP + GDP  (cytosol)
   Genes: WP_026966286.1

26. 5'-nucleotidase (GMP), EC 3.1.3.5
   GMP + H2O → Guanosine + Phosphate  (cytosol)
   Genes: WP_026967602.1 or WP_026969159.1

27. Purine-nucleoside phosphorylase (Guanosine), EC 2.4.2.15
   Guanosine + Phosphate ⇌ Guanine + Alpha-D-Ribose 1-phosphate  (cytosol)
   Genes: WP_026967953.1

28. Pyrimidine-nucleoside phosphorylase (uracil), EC 2.4.2.3
   Phosphate + Uridine ⇌ Alpha-D-Ribose 1-phosphate + Uracil  (cytosol)
   Genes: WP_026966663.1

29. Dihydrouracil dehydrogenase (NAD), EC 1.3.1.1
   5,6-dihydrouracil + NAD+ ⇌ H+ + NADH + Uracil  (cytosol)

30. Pyrimidine oxygenase
   H+ + NADH + O2 + Uracil → NAD+ + Ureidoacrylate peracid  (cytosol)

31. Peroxyureidoacrylate hydrolase, EC 3.5.1.110
   H2O + Ureidoacrylate peracid → Carbamate + H+ + Peroxyaminoacrylate  (cytosol)
   Genes: WP_026969105.1

32. Carbamate deaminase, EC 4.2.1.104
   Carbamate + 2 H+ → CO2 + Ammonium  (cytosol)
   Genes: none (spontaneous)

33. Peroxyaminoacrylate reductase
   NADH + Peroxyaminoacrylate → 3-Aminoacrylate + H2O + NAD+  (cytosol)
   Genes: WP_026966750.1

34. 3-aminoacrylate hydrolase, EC 3.5.1.-
   3-Aminoacrylate + H+ + H2O → Malonate semialdehyde + Ammonium  (cytosol)
   Genes: WP_026966729.1

35. Malonic semialdehyde reductase, EC 1.1.1.298
   H+ + Malonate semialdehyde + NADPH → 3-Hydroxypropanoate + NADP+  (cytosol)
   Genes: WP_026966341.1

36. Uracil phosphoribosyltransferase, EC 2.4.2.9
   5-Phospho-alpha-D-ribose 1-diphosphate + Uracil → Diphosphate + UMP  (cytosol)
   Genes: WP_026966398.1 or WP_026966415.1 or WP_026967814.1

37. 5'-nucleotidase (UMP), EC 3.1.3.5
   H2O + UMP → Phosphate + Uridine  (cytosol)
   Genes: WP_026967602.1 or WP_026968598.1 or WP_026969159.1

38. Uridine kinase  ATPUridine, EC 2.7.1.48
   ATP + Uridine → ADP + H+ + UMP  (cytosol)
   Genes: WP_026966787.1

39. UMP kinase, EC 2.7.4.4
   ATP + UMP ⇌ ADP + UDP  (cytosol)
   Genes: WP_026966275.1 or WP_026966382.1

40. Uridine kinase (GTP:Uridine), EC 2.7.1.48
   GTP + Uridine → GDP + H+ + UMP  (cytosol)
   Genes: WP_026966787.1

41. Cytidylate kinase (CMP), EC 2.7.4.25
   ATP + CMP ⇌ ADP + CDP  (cytosol)
   Genes: WP_026966382.1

42. Nucleoside-diphosphate kinase (ATP:CDP), EC 2.7.4.6
   ATP + CDP ⇌ ADP + CTP  (cytosol)
   Genes: WP_026969578.1

43. Nucleoside-triphosphatase (CTP), EC 3.6.1.5
   CTP + H2O → CDP + H+ + Phosphate  (cytosol)
   Genes: WP_026966416.1

44. Ribonucleoside-diphosphate reductase (CDP), EC 1.17.4.1
   CDP + Reduced thioredoxin → DCDP + H2O + Oxidized thioredoxin  (cytosol)
   Genes: WP_026966371.1 or (WP_026967740.1 and WP_026967741.1) or (WP_026967740.1 and WP_026967741.1 and WP_026968856.1) or (WP_026967740.1 and WP_026967741.1 and WP_035456124.1)

45. Cytidylate kinase (dCMP), EC 2.7.4.25
   ATP + DCMP ⇌ ADP + DCDP  (cytosol)
   Genes: WP_026966382.1

46. Nucleoside-diphosphate kinase (ATP:dCDP), EC 2.7.4.6
   ATP + DCDP ⇌ ADP + DCTP  (cytosol)
   Genes: WP_026969578.1

47. Nucleoside triphosphate pyrophosphorylase (dctp), EC 3.6.1.65
   DCTP + H2O → DCMP + H+ + Diphosphate  (cytosol)
   Genes: WP_026966751.1

48. 5'-nucleotidase (dCMP), EC 3.1.3.89
   DCMP + H2O → Deoxycytidine + Phosphate  (cytosol)
   Genes: WP_026967602.1 or WP_026969159.1

49. Deoxycytidine deaminase, EC 3.5.4.5
   Deoxycytidine + H+ + H2O → Deoxyuridine + Ammonium  (cytosol)
   Genes: WP_026966476.1

50. Deoxyuridine kinase (ATP:Deoxyuridine), EC 2.7.1.21
   ATP + Deoxyuridine → ADP + DUMP + H+  (cytosol)
   Genes: WP_026968809.1

51. 5'-nucleotidase (dUMP), EC 3.1.3.89
   DUMP + H2O → Deoxyuridine + Phosphate  (cytosol)
   Genes: WP_026967602.1 or WP_026968598.1 or WP_026969159.1

52. Thymidylate synthase, EC 2.1.1.45
   DUMP + 5,10-Methylenetetrahydrofolate → 7,8-Dihydrofolate + DTMP  (cytosol)
   Genes: WP_026967496.1 or WP_026968981.1

53. DTMP kinase, EC 2.7.4.9
   ATP + DTMP ⇌ ADP + DTDP  (cytosol)

54. Nucleoside-diphosphate kinase (ATP:dTDP), EC 2.7.4.6
   ATP + DTDP ⇌ ADP + DTTP  (cytosol)
   Genes: WP_026969578.1

55. Nucleoside triphosphate pyrophosphorylase (dttp), EC 3.6.1.19
   DTTP + H2O → DTMP + H+ + Diphosphate  (cytosol)
   Genes: WP_026966751.1

56. 5'-nucleotidase (dTMP), EC 3.1.3.89
   DTMP + H2O → Phosphate + Thymidine  (cytosol)
   Genes: WP_026967602.1 or WP_026968598.1 or WP_026969159.1

57. Thymidine kinase (ATP:thymidine), EC 2.7.1.21
   ATP + Thymidine → ADP + DTMP + H+  (cytosol)
   Genes: WP_026968809.1

58. Uridylate kinase (dUMP), EC 2.7.4.9
   ATP + DUMP ⇌ ADP + DUDP  (cytosol)
   Genes: WP_026966382.1

59. Nucleoside-diphosphate kinase (ATP:dUDP), EC 2.7.4.6
   ATP + DUDP ⇌ ADP + DUTP  (cytosol)
   Genes: WP_026969578.1

60. DUTP diphosphatase, EC 3.6.1.23
   DUTP + H2O → DUMP + H+ + Diphosphate  (cytosol)
   Genes: WP_026966751.1

61. Nucleoside triphosphate pyrophosphorylase (ctp), EC 3.6.1.8
   CTP + H2O → CMP + H+ + Diphosphate  (cytosol)
   Genes: WP_026966751.1

62. Ribonucleoside triphosphate reductase  CTP, EC 1.17.4.2
   CTP + Reduced thioredoxin → DCTP + H2O + Oxidized thioredoxin  (cytosol)
   Genes: WP_035456124.1

63. Diguanylate cyclase
   2 GTP → 2 Diphosphate + Cyclic diguanosine monophosphate  (cytosol)
   Genes: WP_026968414.1 or WP_026968772.1 or WP_026968869.1 or WP_035455062.1 or WP_084454424.1 or WP_084454502.1 or WP_084454607.1

64. GTP diphosphohydrolase, EC 3.6.1.5
   GTP + 2 H2O → GMP + 2 H+ + 2 Phosphate  (cytosol)
   Genes: WP_035456283.1

65. GTP amine hydrolysis (spontaneous)
   GTP + H+ + H2O → Ammonium + XTP  (cytosol)
   Genes: none (spontaneous)

66. Nucleoside triphosphate pyrophosphorylase (xtp), EC 3.6.1.66
   H2O + XTP → H+ + Diphosphate + Xanthosine 5'-phosphate  (cytosol)
   Genes: WP_026966786.1

67. 5'-nucleotidase (XMP), EC 3.1.3.5
   H2O + Xanthosine 5'-phosphate → Phosphate + Xanthosine  (cytosol)
   Genes: WP_026967602.1 or WP_026969159.1

68. Linear diguanylate phosphodiesterase
   H2O + 5-Phosphoguanylyl(3->5)guanosine → 2 GMP + H+  (cytosol)

69. Nucleoside-diphosphate kinase (ATP:GDP), EC 2.7.4.6
   ATP + GDP ⇌ ADP + GTP  (cytosol)
   Genes: WP_026969578.1

70. Nucleoside-diphosphate kinase (ATP:UDP), EC 2.7.4.6
   ATP + UDP ⇌ ADP + UTP  (cytosol)
   Genes: WP_026969578.1

71. Nucleoside triphosphate pyrophosphorylase (utp), EC 3.6.1.8
   H2O + UTP → H+ + Diphosphate + UMP  (cytosol)
   Genes: WP_026966751.1

72. Ribonucleoside triphosphate reductase  UTP, EC 1.17.4.2
   Reduced thioredoxin + UTP → DUTP + H2O + Oxidized thioredoxin  (cytosol)
   Genes: WP_035456124.1

73. Nicotinate-nucleotide adenylyltransferase, EC 2.7.7.18
   ATP + H+ + Nicotinate D-ribonucleotide ⇌ Deamino-NAD+ + Diphosphate  (cytosol)
   Genes: WP_026966285.1

74. 5'-nucleotidase (CMP), EC 3.1.3.91
   CMP + H2O → Cytidine + Phosphate  (cytosol)
   Genes: WP_026967602.1 or WP_026969159.1

75. Cytidine deaminase, EC 3.5.4.5
   Cytidine + H+ + H2O → Ammonium + Uridine  (cytosol)
   Genes: WP_026966476.1

76. ATP:cytidine 5'-phosphotransferase, EC 2.7.1.48
   ATP + Cytidine → ADP + CMP + H+  (cytosol)
   Genes: WP_026966787.1

77. Cytidine kinase (GTP), EC 2.7.1.48
   Cytidine + GTP → CMP + GDP + H+  (cytosol)
   Genes: WP_026966787.1

78. 5'-nucleotidase (AMP), EC 3.1.3.5
   AMP + H2O → Adenosine + Phosphate  (cytosol)
   Genes: WP_026967602.1 or WP_026969159.1

79. Adenosine kinase, EC 2.7.1.74
   Adenosine + ATP → ADP + AMP + H+  (cytosol)
   Genes: WP_026966393.1 or WP_026967093.1 or WP_026967874.1

80. Nucleoside-triphosphatase (GTP), EC 3.6.5.6
   GTP + H2O → GDP + H+ + Phosphate  (cytosol)
   Genes: WP_026966416.1

81. Nucleoside triphosphate pyrophosphorylase (gtp), EC 3.6.1.8
   GTP + H2O → GMP + H+ + Diphosphate  (cytosol)
   Genes: WP_026966751.1

82. Nucleoside triphosphate pyrophosphorylase (atp), EC 3.6.1.8
   ATP + H2O → AMP + H+ + Diphosphate  (cytosol)
   Genes: WP_026966751.1

83. Ribonucleoside-diphosphate reductase (ADP), EC 1.17.4.1
   ADP + Reduced thioredoxin → DADP + H2O + Oxidized thioredoxin  (cytosol)
   Genes: WP_026966371.1 or (WP_026967740.1 and WP_026967741.1) or (WP_026967740.1 and WP_026967741.1 and WP_026968856.1) or (WP_026967740.1 and WP_026967741.1 and WP_035456124.1)

84. Deoxyadenylate kinase, EC 2.7.4.3
   ATP + DAMP ⇌ ADP + DADP  (cytosol)
   Genes: WP_026966393.1 or WP_051315355.1

85. Nucleoside-diphosphate kinase (ATP:dADP), EC 2.7.4.6
   ATP + DADP ⇌ ADP + DATP  (cytosol)
   Genes: WP_026969578.1

86. DATP amine hydrolysis (spontaneous)
   DATP + H+ + H2O → DITP + Ammonium  (cytosol)
   Genes: none (spontaneous)

87. Nucleoside triphosphate pyrophosphorylase (ditp), EC 3.6.1.66
   DITP + H2O → DIMP + H+ + Diphosphate  (cytosol)
   Genes: WP_026966751.1 or WP_026966786.1

88. 5'-nucleotidase (dIMP)
   DIMP + H2O → Deoxyinosine + Phosphate  (cytosol)

89. Nucleoside triphosphate pyrophosphorylase (datp), EC 3.6.1.19
   DATP + H2O → DAMP + H+ + Diphosphate  (cytosol)
   Genes: WP_026966751.1

90. 5'-nucleotidase (dAMP), EC 3.1.3.89
   DAMP + H2O → Deoxyadenosine + Phosphate  (cytosol)
   Genes: WP_026967602.1 or WP_026969159.1

91. Ribonucleoside-diphosphate reductase (GDP), EC 1.17.4.1
   GDP + Reduced thioredoxin → DGDP + H2O + Oxidized thioredoxin  (cytosol)
   Genes: WP_026966371.1 or (WP_026967740.1 and WP_026967741.1) or (WP_026967740.1 and WP_026967741.1 and WP_026968856.1) or (WP_026967740.1 and WP_026967741.1 and WP_035456124.1)

92. Deoxyguanylate kinase (dGMP:ATP), EC 2.7.4.8
   ATP + DGMP ⇌ ADP + DGDP  (cytosol)
   Genes: WP_026966286.1

93. Nucleoside-diphosphate kinase (ATP:dGDP), EC 2.7.4.6
   ATP + DGDP ⇌ ADP + DGTP  (cytosol)
   Genes: WP_026969578.1

94. Nucleoside triphosphate pyrophosphorylase (dgtp), EC 3.6.1.19
   DGTP + H2O → DGMP + H+ + Diphosphate  (cytosol)
   Genes: WP_026966751.1

95. 5'-nucleotidase (dGMP), EC 3.1.3.89
   DGMP + H2O → Deoxyguanosine + Phosphate  (cytosol)
   Genes: WP_026967602.1 or WP_026969159.1

96. Nucleoside triphosphate tripolyhydrolase, EC 3.1.5.1
   DGTP + H2O → Deoxyguanosine + Inorganic triphosphate  (cytosol)
   Genes: WP_084454440.1

97. Ribonucleoside-diphosphate reductase (UDP), EC 1.17.4.1
   Reduced thioredoxin + UDP → DUDP + H2O + Oxidized thioredoxin  (cytosol)
   Genes: WP_026966371.1 or (WP_026967740.1 and WP_026967741.1) or (WP_026967740.1 and WP_026967741.1 and WP_026968856.1) or (WP_026967740.1 and WP_026967741.1 and WP_035456124.1)

98. Ribonucleoside triphosphate reductase  ATP, EC 1.17.4.2
   ATP + Reduced thioredoxin → DATP + H2O + Oxidized thioredoxin  (cytosol)
   Genes: WP_035456124.1

99. Ribonucleoside triphosphate reductase  GTP, EC 1.17.4.2
   GTP + Reduced thioredoxin → DGTP + H2O + Oxidized thioredoxin  (cytosol)
   Genes: WP_035456124.1

Genes: WP_026966729.1, WP_026966383.1, WP_035455040.1, WP_051315362.1, WP_026966393.1, WP_026966286.1, WP_026968011.1, WP_026968396.1, WP_084454430.1, WP_026967093.1, WP_026967874.1, WP_026968508.1, WP_026966476.1, WP_026966787.1, WP_026966382.1, WP_051315355.1, WP_026968414.1, WP_026968772.1, WP_026968869.1, WP_035455062.1, WP_084454424.1, WP_084454502.1, WP_084454607.1, WP_026968809.1, WP_026967953.1, WP_026966751.1, WP_035456283.1, WP_026969010.1, WP_035456099.1, WP_026966394.1, WP_026966518.1, WP_026967148.1, WP_026966341.1, WP_026969578.1, WP_026966285.1, WP_026967602.1, WP_026968598.1, WP_026969159.1, WP_026966416.1, WP_026969560.1, WP_026966786.1, WP_084454440.1, WP_026968436.1, WP_026966750.1, WP_026966663.1, WP_026966371.1, WP_026967740.1, WP_026967741.1, WP_026968856.1, WP_035456124.1, WP_026967496.1, WP_026968981.1, WP_026966275.1, WP_026966398.1, WP_026966415.1, WP_026967814.1, WP_026969105.1

Subsystem: Nucleotide Salvage Pathway